Molybdopterin biosynthesis in Pseudomonas helleri

Class: Cofactor biosynthesis. Proteins placed by automatic annotation (unreviewed entries).

Member: molybdopterin synthase (EC 2.8.1.12). Genes: moaE (GHO30_04700, A0A6A7ZAZ6)
  2 [molybdopterin-synthase sulfur-carrier protein]-C-terminal-Gly-aminoethanethioate + cyclic pyranopterin phosphate + H2O = molybdopterin + 2 [molybdopterin-synthase sulfur-carrier protein]-C-terminal Gly-Gly + 2 H(+) [RHEA:26333]
Member: molybdopterin molybdotransferase (EC 2.10.1.1). Genes: GHO30_02845 (A0A6A7ZEH4)
  adenylyl-molybdopterin + molybdate = Mo-molybdopterin + AMP + H(+) [RHEA:35047]
Member: cyclic pyranopterin monophosphate synthase (EC 4.6.1.17). Genes: moaC (GHO30_04690, A0A6L5HT06)
  (8S)-3',8-cyclo-7,8-dihydroguanosine 5'-triphosphate = cyclic pyranopterin phosphate + diphosphate [RHEA:49580]
Other members. Genes: moaB (GHO30_02840, A0A0J6M683), moaD (GHO30_04695, A0A7X2BTI9)
